Heme O biosynthesis in Proteus columbae

Class: Porphyrin-containing compound metabolism. Proteins placed by automatic annotation (unreviewed entries).

Sub-pathway: heme O from protoheme
Step 1 of 1: heme o synthase (EC 2.5.1.141). Genes: cyoE (F1325_03440, A0A6I7D5L3)
  heme b + (2E,6E)-farnesyl diphosphate + H2O = Fe(II)-heme o + diphosphate [RHEA:28070]
